Butanoate metabolism in Saccharomyces cerevisiae S288C
Subsystem of allMatrix (Yeast-Species-GEMs, otherchanges), a genome-scale metabolic model of Saccharomyces cerevisiae S288C. It holds 10 reactions and 11 genes.

reaction | equation | compartment | EC | gene rule | PMID
r_0003: (R,R)-butanediol dehydrogenase | (R,R)-2,3-butanediol + NAD ⇌ (R)-acetoin + H+ + NADH | cytoplasm | 1.1.1.4 | BDH2 [YAL061W] | -
r_0016: 2-aceto-2-hydroxybutanoate synthase | 2-oxobutanoate + H+ + pyruvate → (S)-2-acetyl-2-hydroxybutanoate + CO2 | mitochondrion | 2.2.1.6 | (ILV6 [YCL009C] and ILV2 [YMR108W]) or ILV2 [YMR108W] | -
r_0097: acetolactate synthase | H+ + 2 pyruvate → 2-acetyllactic acid + CO2 | mitochondrion | 2.2.1.6 | (ILV6 [YCL009C] and ILV2 [YMR108W]) or ILV2 [YMR108W] | -
r_0103: acetyl-CoA C-acetyltransferase | 2 acetyl-CoA ⇌ acetoacetyl-CoA + CoA | cytoplasm | 2.3.1.9 | ERG10 [YPL028W] | -
r_0559: hydroxymethylglutaryl CoA synthase | acetoacetyl-CoA + acetyl-CoA + H2O → 3-hydroxy-3-methylglutaryl-CoA + CoA + H+ | cytoplasm | 2.3.3.10 | ERG13 [YML126C] | -
r_0104: acetyl-CoA C-acetyltransferase | 2 acetyl-CoA ⇌ acetoacetyl-CoA + CoA | mitochondrion | 2.3.1.9 | ERG10 [YPL028W] | -
r_0560: hydroxymethylglutaryl CoA synthase | acetoacetyl-CoA + acetyl-CoA + H2O → 3-hydroxy-3-methylglutaryl-CoA + CoA + H+ | mitochondrion | 2.3.3.10 | ERG13 [YML126C] | -
r_0068: 4-aminobutyrate transaminase | 2-oxoglutarate + gamma-aminobutyrate → L-glutamate + succinic semialdehyde | cytoplasm | 2.6.1.19 | UGA1 [YGR019W] | -
r_0469: glutamate decarboxylase | H+ + L-glutamate → CO2 + gamma-aminobutyrate | cytoplasm | 4.1.1.15 | GAD1 [YMR250W] | -
r_1023: succinate-semialdehyde dehydrogenase (NADP) | H2O + NADP(+) + succinic semialdehyde → 2 H+ + NADPH + succinate | cytoplasm | 1.2.1.16 | UGA2 [YBR006W] or Sugiyamaella_lignohabitans@Seq_6204 or Coccidioides_immitis@Seq_2754 or yHMPu5000034881_Torulaspora_pretoriensis@Seq_1997 | -